Murein Biosynthesis in Desulfuromonas acetoxidans DSM 684
Subsystem of EMBL GEMs Desulfuromonas acetoxidans DSM 684, a genome-scale metabolic model of Desulfuromonas acetoxidans DSM 684. It holds 10 reactions and 6 genes.
The model file names no subsystems; reactions are grouped by the subsystem or pathway that their identifiers have in BiGG, VMH, KEGG or MetaCyc, so a group may be only a fragment of its pathway.

1. N-Acetylneuraminate pyruvate-lyase (ACNPLYS), EC 2.5.1.56
   N-Acetyl-D-mannosamine + H2O + Phosphoenolpyruvate -> N-Acetylneuraminate + Phosphate  (cytosol)
   Genes: WP_005999282.1

2. Murein D,D-carboxypeptidase (murein5p3p) (periplasm) (MDDCP5pp), EC 3.4.16.4
   H2O + Two linked disacharide pentapeptide and tripeptide murein units (uncrosslinked, middle of chain) -> D-Alanine + Two linked disacharide tetrapeptide and tripeptide murein units (uncrosslinked, middle of chain)  (periplasm)

3. Murein polymerizing transglycosylase (MPTG)
   2 Undecaprenyl-diphospho-N-acetylmuramoyl-(N-acetylglucosamine)-L-ala-D-glu-meso-2,6-diaminopimeloyl-D-ala-D-ala [cytosol] -> 2 H+ [cytosol] + 2 Undecaprenyl diphosphate [cytosol] + Two linked disacharide pentapeptide murein units (uncrosslinked, middle of chain) [periplasm]
   Genes: WP_006000573.1 or WP_006002105.1 or WP_050770031.1 or (WP_006001883.1 and WP_006002105.1)

4. Murein crosslinking transpeptidase 1A:(A2pm->D-ala) (periplasm) (MCTP1App)
   Two linked disacharide pentapeptide murein units (uncrosslinked, middle of chain) -> D-Alanine + Two disacharide linked murein units, pentapeptide crosslinked tetrapeptide (A2pm->D-ala) (middle of chain)  (periplasm)
   Genes: WP_006003206.1

5. Murein D,D-carboxypeptidase (murein5px4p) (periplasm) (MDDCP1pp), EC 3.4.16.4
   H2O + Two disacharide linked murein units, pentapeptide crosslinked tetrapeptide (A2pm->D-ala) (middle of chain) -> D-Alanine + Two disacharide linked murein units, tetrapeptide corsslinked tetrapeptide (A2pm->D-ala) (middle of chain)  (periplasm)

6. Murein crosslinking transpeptidase 1B:(A2pm->A2pm) (periplasm) (MCTP1Bpp)
   Two linked disacharide pentapeptide murein units (uncrosslinked, middle of chain) -> D-Alanyl-D-alanine + Two disacharide linked murein units, pentapeptide corsslinked tripeptide (A2pm->A2pm) (middle of chain)  (periplasm)
   Genes: WP_006003206.1

7. Murein L,D-carboxypeptidase (murein5px3p) (periplasm) (MLDCP3App), EC 3.4.17.13
   H2O + Two disacharide linked murein units, pentapeptide corsslinked tripeptide (A2pm->A2pm) (middle of chain) -> D-Alanyl-D-alanine + Two disacharide linked murein units, tripeptide crosslinked tripeptide (A2pm->A2pm) (middle of chain)  (periplasm)

8. Murein polymerizing transglycosylase 2 (three linked units) (MPTG2)
   Undecaprenyl-diphospho-N-acetylmuramoyl-(N-acetylglucosamine)-L-ala-D-glu-meso-2,6-diaminopimeloyl-D-ala-D-ala [cytosol] + Two linked disacharide pentapeptide murein units (uncrosslinked, middle of chain) [periplasm] -> H+ [cytosol] + Undecaprenyl diphosphate [cytosol] + Three linked disacharide pentapeptide murein units (uncrosslinked, middle of chain) [periplasm]
   Genes: WP_006002105.1 or (WP_006001883.1 and WP_006002105.1)

9. Murein crosslinking transpeptidase 1A:(A2pm->D-ala) (periplasm) (MCTP2App)
   Three linked disacharide pentapeptide murein units (uncrosslinked, middle of chain) -> 2 D-Alanine + Three disacharide linked murein units (pentapeptide crosslinked tetrapeptide (A2pm->D-ala) tetrapeptide corsslinked tetrapeptide (A2pm->D-ala)) (middle of chain)  (periplasm)
   Genes: WP_006003206.1

10. Murein D,D-carboxypeptidase (murein5px4px4p) (periplasm) (MDDCP2pp), EC 3.4.16.4
   H2O + Three disacharide linked murein units (pentapeptide crosslinked tetrapeptide (A2pm->D-ala) tetrapeptide corsslinked tetrapeptide (A2pm->D-ala)) (middle of chain) -> D-Alanine + Three disacharide linked murein units (tetrapeptide crosslinked tetrapeptide (A2pm->D-ala) & tetrapeptide corsslinked tetrapeptide (A2pm->D-ala)) (middle of chain)  (periplasm)